Organism: Arabidopsis lyrata
Source: AlyrataCyc enzyme list, placed on PMN pathways by enzyme name (computationally predicted pathway/genome database)

Reactions in order:
1. 1,2-dipalmitoyl-phosphatidylcholine + H2O => 1-16:0-2-lysophosphatidylcholine + palmitate + H+ (EC 3.1.1.4)
   no enzyme is linked to this step in the database
   follows step 2
2. 1-16:0-2-lysophosphatidylcholine + palmitoyl-CoA <=> 1,2-dipalmitoyl-phosphatidylcholine + coenzyme A (EC 2.3.1.23)
   no enzyme is linked to this step in the database
   follows step 3
3. a phosphatidylcholine + a 1,2-diacyl-sn-glycerol => a triacyl-sn-glycerol + a 2-lysophosphatidylcholine (EC 2.3.1.158)
   enzyme: Phospholipid:diacylglycerol acyltransferase, encoded by AL6G24250, AL1G13620, AL4G41760, AL5G23300

Genes (4): AL6G24250, AL1G13620, AL4G41760, AL5G23300

This is the pathway phospholipid remodeling (phosphatidylcholine, yeast)

Identifier: PWY-7416
Pathway class: Phosphatidylcholine Biosynthesis
Linked pathways: 1,2-dipalmitoyl-phosphatidylcholine -> phosphatidylcholine biosynthesis V
Evidence in the reference record: experimental
References: PMID 22345606, 14321173, 31173, 14413818, 17726007, 16339082, 22090344, 19608739, 7871882, 16135509, 16267052, 20332534, 9930410, 15588229

Summary (from the reference record of this pathway):
The homeostasis of glycerophospholipids constitutes an indispensable element for buildup, maintenance and component dynamics of cell membranes in all organisms. The many different phospholipid molecular species found in yeast basically vary in their composition of fatty acids esterified to the sn-1 and sn-2 position of a phosphorylated glycerol and a head group which can either be a choline, ethanolamine, L-serine, myo-inositol or the one phospholipid without a head group, i.e. phosphatidate (for example 1-18:1-2-18:1-phosphatidylethanolamine) [PMID 14321173, 22345606]. After the de novo synthesis of phospholipids in the Kennedy pathway (see diacylglycerol and triacylglycerol biosynthesis, phosphatidylcholine biosynthesis I) glycerophospholipids can be degraded (see triacylglycerol degradation, phospholipids degradation) and remodeled (this pathway; see also phospholipid remodeling (phosphatidylethanolamine) and phospholipid remodeling (phosphatidate)). The latter has been proposed by William E.M. Lands [PMID 14413818] who describes in the eponymous 'Lands cycle' a de-acylation-re-acylation process of phospholipids typically characterized by saturated acyl chains at the sn-1 and unsaturated acyl chains at the sn-2 position [PMID 7871882].

This remodeling process starts with the de-acylation at the sn-2 position of phospholipids catalyzed by phospholipases (e.g. phospholipase A2) generating the corresponding lyso-phospholipids. The resulting lyso-phospholipids represent the substrates for acyl-CoA dependent lyso-phospholipid acyltransferases or phospholipid transacylases which can re-acylate the sn-2 position. Generally, the Lands cycle constitutes an exchange of fatty acids at the sn-2 position which is an substantial factor in the maintenance of the homeostasis of phospholipids [PMID 17010666]. This de- and re-acylation process translates into many physiological functions, for example increasing membrane fluidity through a higher percentage of unsaturated acyl chains, re-esterification of exogenous lyso-phospholipids [PMID 17726007], buffering excess toxic fatty acids [PMID 22090344, 19608739] and maintenance of the intrinsic membrane curvature necessary to preserve membrane integrity [PMID 16339082, 31173].

In the phosphatidylcholine remodeling pathway the de-acylation of 1,2-dipalmitoyl-phosphatidylcholine is catalyzed by the phospholipase A2 activity of the triacylglycerol lipase TGL4p [PMID 16135509, 16267052, 20332534] whereas the re-acylation of 1-16:0-2-lysophosphatidylcholine is carried out by the acyl-CoA dependent lyso-phosphatidylcholine acyltransferase (TAZ1p) [PMID 9930410, 15588229]. Phosphatidylcholine (PC) is a very dominant phospholipid species in membranes of most eukaryotic organisms [PMID 17010666] and as such its homeostasis must be under a very tight control to ensure the proper functioning of cell membranes [PMID 16339082].
